EMBL GEMs Rhodoluna lacicola MWH Ta8: Tyrosine, Tryptophan, and Phenylalanine Metabolism
Organism: Rhodoluna lacicola MWH Ta8
19 reactions and 19 genes.
The model file names no subsystems; reactions are grouped by the subsystem or pathway that their identifiers have in BiGG, VMH, KEGG or MetaCyc, so a group may be only a fragment of its pathway.

- D-Erythrose 4-phosphate + H2O + Phosphoenolpyruvate → 2-Dehydro-3-deoxy-D-arabino-heptonate 7-phosphate + Phosphate in the cytosol. 3-deoxy-D-arabino-heptulosonate 7-phosphate synthetase (EC 2.5.1.54), encoded by WP_051636268.1.
- 2-Dehydro-3-deoxy-D-arabino-heptonate 7-phosphate → 3-Dehydroquinate + Phosphate in the cytosol. 3-dehydroquinate synthase (EC 4.2.3.4), encoded by WP_038502408.1 or WP_038502410.1.
- 3-Dehydroquinate → 3-Dehydroshikimate + H2O in the cytosol. 3-dehydroquinate dehydratase, irreversible (EC 4.2.1.10), encoded by WP_038502411.1.
- 3-Dehydroshikimate + H+ + NADPH ⇌ NADP+ + Shikimate in the cytosol. Shikimate dehydrogenase (EC 1.1.1.282), encoded by WP_038502406.1.
- ATP + Shikimate → ADP + H+ + Shikimate 5-phosphate in the cytosol. Shikimate kinase (EC 2.7.1.71), encoded by WP_038502408.1.
- Phosphoenolpyruvate + Shikimate 5-phosphate ⇌ 5-O-(1-Carboxyvinyl)-3-phosphoshikimate + Phosphate in the cytosol. 3-phosphoshikimate 1-carboxyvinyltransferase (EC 2.5.1.19), encoded by WP_038502633.1 or WP_038502747.1.
- 5-O-(1-Carboxyvinyl)-3-phosphoshikimate → Chorismate + Phosphate in the cytosol. Chorismate synthase (EC 4.2.3.5), encoded by WP_038502407.1.
- Chorismate + L-Glutamine → Anthranilate + L-Glutamate + H+ + Pyruvate in the cytosol. Anthranilate synthase (EC 4.1.3.27), encoded by WP_038502440.1.
- Anthranilate + 5-Phospho-alpha-D-ribose 1-diphosphate → Diphosphate + N-(5-Phospho-D-ribosyl)anthranilate in the cytosol. Anthranilate phosphoribosyltransferase (EC 2.4.2.18), encoded by WP_038502528.1.
- N-(5-Phospho-D-ribosyl)anthranilate → 1-(2-Carboxyphenylamino)-1-deoxy-D-ribulose 5-phosphate in the cytosol. Phosphoribosylanthranilate isomerase (irreversible) (EC 5.3.1.24), encoded by WP_038502119.1.
- 1-(2-Carboxyphenylamino)-1-deoxy-D-ribulose 5-phosphate + H+ → C'-(3-Indolyl)-glycerol 3-phosphate + CO2 + H2O in the cytosol. Indole-3-glycerol-phosphate synthase (EC 4.1.1.48), encoded by WP_038502446.1.
- C'-(3-Indolyl)-glycerol 3-phosphate + L-Serine → Glyceraldehyde 3-phosphate + H2O + L-Tryptophan in the cytosol. Tryptophan synthase (indoleglycerol phosphate) (EC 4.2.1.20), encoded by WP_038502448.1 and WP_038502449.1.
- C'-(3-Indolyl)-glycerol 3-phosphate → Glyceraldehyde 3-phosphate + Indole in the cytosol. Tryptophan synthase (indoleglycerol phosphate) (EC 4.2.1.20), encoded by WP_038502448.1 and WP_038502449.1.
- Indole + L-Serine → H2O + L-Tryptophan in the cytosol. Tryptophan synthase (indole) (EC 4.2.1.20), encoded by WP_038502448.1 and WP_038502449.1.
- 2-Oxoglutarate + L-Phenylalanine ⇌ L-Glutamate + Phenylpyruvate in the cytosol. Phenylalanine transaminase (EC 2.6.1.9), encoded by WP_038501799.1 or WP_038503450.1 or WP_051636233.1.
- 2-Oxoglutarate + L-Tyrosine ⇌ 3-(4-Hydroxyphenyl)pyruvate + L-Glutamate in the cytosol. Tyrosine transaminase (EC 2.6.1.1, 2.6.1.5, 2.6.1.57), encoded by WP_038501799.1 or WP_038503450.1.
- Chorismate → Prephenate in the cytosol. Chorismate mutase (EC 5.4.99.5), encoded by WP_038502635.1.
- NAD+ + Prephenate → 3-(4-Hydroxyphenyl)pyruvate + CO2 + NADH in the cytosol. Prephenate dehydrogenase (EC 1.3.1.12), encoded by WP_038502633.1.
- H+ + Prephenate → CO2 + H2O + Phenylpyruvate in the cytosol. Prephenate dehydratase (EC 4.2.1.91), encoded by WP_038501559.1.